Heme O biosynthesis in Streptomyces bingchenggensis BCW-1

Class: Porphyrin-containing compound metabolism. Proteins placed by automatic annotation (unreviewed entries).

Sub-pathway: heme O from protoheme
Step 1 of 1: heme o synthase (EC 2.5.1.141). Genes: ctaB (SBI_08041, D7CGT1)
  heme b + (2E,6E)-farnesyl diphosphate + H2O = Fe(II)-heme o + diphosphate [RHEA:28070]
